AGORA2 Paeniclostridium sordellii R28058: Starch and sucrose metabolism
Organism: Paeniclostridium sordellii R28058
4 reactions and 4 genes.
Reactions are grouped by the subsystem they have in other AGORA2 strains.

1. glycogen synthase (ADPGlc), EC 2.4.1.21
   ADP alpha-D-glucoside(2-) → ADP + Glycogen + H+  (cytoplasm)
   Genes: Paeniclostridium_sordellii_R28058__.RAST.CDS.3200

2. glycogen phosphorylase
   Glycogen + phosphate → D-Glucose 1-phosphate  (cytoplasm)
   Genes: Paeniclostridium_sordellii_R28058__.RAST.CDS.3201

3. Alpha-Glucosidase, EC 3.2.1.20
   H2O + Maltose → 2 D-glucose  (cytoplasm)
   Genes: Paeniclostridium_sordellii_R28058__.RAST.CDS.889

4. maltose O-acetyltransferase, EC 2.3.1.79
   Acetyl-CoA + Maltose ⇌ Acetyl-maltose + CoA  (cytoplasm)
   Genes: Paeniclostridium_sordellii_R28058__.RAST.CDS.890